Calcium signaling pathway - Pan troglodytes (chimpanzee)
KEGG pathway ptr04020
Organism: Pan troglodytes (chimpanzee) (Eukaryotes > Animals > Mammals > Primates)
Genes are placed on KEGG's reference pathway by orthology. The organism may not use every step.
Class: Environmental Information Processing > Signal transduction

Ca2+ that enters the cell from the outside is a principal source of signal Ca2+. Entry of Ca2+ is driven by the presence of a large electrochemical gradient across the plasma membrane. Cells use this external source of signal Ca2+ by activating various entry channels with widely different properties. The voltage-operated channels (VOCs) are found in excitable cells and generate the rapid Ca2+ fluxes that control fast cellular processes. There are many other Ca2+-entry channels, such as the receptor-operated channels (ROCs), for example the NMDA (N-methyl-D-aspartate) receptors (NMDARs) that respond to glutamate. There also are second-messenger-operated channels (SMOCs) and store-operated channels (SOCs). The other principal source of Ca2+ for signalling is the internal stores that are located primarily in the endoplasmic/sarcoplasmic reticulum (ER/SR), in which inositol-1,4,5-trisphosphate receptors (IP3Rs) or ryanodine receptors (RYRs) regulate the release of Ca2+. The principal activator of these channels is Ca2+ itself and this process of Ca2+-induced Ca2+ release is central to the mechanism of Ca2+ signalling. Various second messengers or modulators also control the release of Ca2+. IP3, which is generated by pathways using different isoforms of phospholipase C (PLCbeta, delta, epsilon, gamma and zeta), regulates the IP3Rs. Cyclic ADP-ribose (cADPR) releases Ca2+ via RYRs. Nicotinic acid adenine dinucleotide phosphate (NAADP) may activate a distinct Ca2+ release mechanism on separate acidic Ca2+ stores. Ca2+ release via the NAADP-sensitive mechanism may also feedback onto either RYRs or IP3Rs. cADPR and NAADP are generated by CD38. This enzyme might be sensitive to the cellular metabolism, as ATP and NADH inhibit it. The influx of Ca2+ from the environment or release from internal stores causes a very rapid and dramatic increase in cytoplasmic calcium concentration, which has been widely exploited for signal transduction. Some proteins, such as troponin C (TnC) involved in muscle contraction, directly bind to and sense Ca2+. However, in other cases Ca2+ is sensed through intermediate calcium sensors such as calmodulin (CALM).

## Interactions and regulation (reference wiring, genes placed by orthology)
SLC8A2/SLC8A1/SLC8A3 is linked to Sodium cation and Calcium cation (relation type not given).
Calcium cation is linked to PLCD3/PLCD4/PLCD1 and MCU (relation type not given).
PLCD3/PLCD4/PLCD1 is linked to ITPR1/ITPR2/ITPR3 via D-myo-Inositol 1,4,5-trisphosphate.
PLCD3/PLCD4/PLCD1 is linked to PRKCA/PRKCB/PRKCG via Diacylglycerol.
ITPR1/ITPR2/ITPR3 is linked to Calcium cation (relation type not given).
PRKCA/PRKCB/PRKCG is linked to Calcium cation (relation type not given).
CHRM1 group (CHRM1, CHRM3, CHRM5, ADRB1, ADRB2, ADRB3, DRD1, HRH2, HTR4, HTR5A, HTR5B, HTR6, HTR7, ADORA2A, ADORA2B, DRD5) activates GNAS/GNAL/104003639 [GNAS].
GNAS/GNAL/104003639 [GNAS] activates ADCY1 group (ADCY1, ADCY2, ADCY3, ADCY4, ADCY7, ADCY8, ADCY9).
ADCY1 group is linked to PRKACB/PRKACG/PRKACA via 3',5'-Cyclic AMP.
PRKACB/PRKACG/PRKACA inhibits PLN by phosphorylation.
PLN inhibits ATP2A1/ATP2A3/ATP2A2.
ATP2A1/ATP2A3/ATP2A2 is linked to Calcium cation (relation type not given).
ATP2B2 group (ATP2B2, ATP2B4, ATP2B1, ATP2B3) is linked to Calcium cation (relation type not given).
STIM1/STIM2 activates ORAI1/ORAI2/ORAI3.
ORAI1/ORAI2/ORAI3 is linked to Calcium cation (relation type not given).
The complex of VDAC1/VDAC2/VDAC3 + PPIF + SLC25A4 group (SLC25A4, SLC25A31, SLC25A5, SLC25A6, 101057286 [SLC25A4S]) is linked to Calcium cation (relation type not given).
TNNC1/TNNC2 is linked to Calcium cation (relation type not given).
CACNA1C group (CACNA1C, CACNA1D, CACNA1F, CACNA1S) is linked to Calcium cation (relation type not given).
CACNA1C group activates RYR1/RYR2/RYR3.
RYR1/RYR2/RYR3 is linked to Calcium cation (relation type not given).
CACNA1A/CACNA1B/CACNA1E is linked to Calcium cation (relation type not given).
CACNA1G/CACNA1H/CACNA1I is linked to Calcium cation (relation type not given).
CHRNA7 group (CHRNA7, GRIN1, GRIN2A, GRIN2C, GRIN2D, P2RX1, P2RX2, P2RX3, P2RX4, P2RX5, P2RX6, P2RX7) is linked to Calcium cation (relation type not given).
HRC binds TRDN.
HRC binds ATP2A1/ATP2A3/ATP2A2.
PHKG2 group (PHKG2, PHKG1, PHKA1, PHKA2, PHKB) binds CALML5 group (CALML5, CALML3, CALM2, CALM1, CALM3, CALML6, CALML4).
CALML5 group activates MYLK2 group (MYLK2, MYLK3, MYLK4, MYLK), PDE1A/PDE1B/PDE1C and ADCY1/ADCY3/ADCY8.
CALML5 group is linked to Calcium cation (relation type not given).
CALML5 group binds NOS1/NOS2/NOS3.
PPP3CC group (PPP3CC, PPP3CA, PPP3CB, PPP3R2, PPP3R1) binds CALML5 group.
CAMK1 group (CAMK1, CAMK1G, CAMK1D, CAMK2D, CAMK2A, CAMK2G, CAMK2B, CAMK4) binds CALML5 group.
EGF group (EGF, PDGFA, PDGFB, PDGFD, PDGFC, FGF1, FGF2, FGF6, FGF17, FGF10, FGF22, FGF7, FGF16, FGF18, FGF4, FGF3, FGF20, FGF9, FGF8, FGF19, FGF21, FGF23, VEGFA, VEGFB, VEGFC, VEGFD, NGF, HGF, MST1, GDNF) activates EGFR group (EGFR, ERBB2, ERBB3, ERBB4, PDGFRA, PDGFRB, FGFR1, FGFR2, FGFR3, FGFR4, FLT1, FLT4, KDR, NTRK1, NTRK2, NTRK3, MET, MST1R, RET).
EGFR group activates PLCG1/PLCG2.
PLCG1/PLCG2 is linked to ITPR1/ITPR2/ITPR3 via D-myo-Inositol 1,4,5-trisphosphate.
PLCG1/PLCG2 is linked to PRKCA/PRKCB/PRKCG via Diacylglycerol.
F2R group (F2R, BDKRB1, BDKRB2, CHRM1, CHRM2, CHRM3, ADRA1A, ADRA1B, ADRA1D, HRH1, HTR2A, HTR2B, HTR2C, AGTR1, GRPR, CCKAR, CCKBR, CXCR4, EDNRA, EDNRB, NTSR1, TACR1, TACR2, TACR3, AVPR1A, AVPR1B, OXTR, LHCGR, PTGER1, PTGER3, PTGFR, TBXA2R, PTAFR, TRHR, LTB4R2, CYSLTR1, CYSLTR2, GRM1, GRM5) activates GNAQ group (GNAQ, GNA11, GNA14, GNA15).
GNAQ group activates PLCB2 group (PLCB2, PLCB4, PLCB1, PLCB3).
PLCB2 group is linked to ITPR1/ITPR2/ITPR3 via D-myo-Inositol 1,4,5-trisphosphate.
PLCB2 group is linked to PRKCA/PRKCB/PRKCG via Diacylglycerol.
BV7-9 group (BV7-9, BV10-1, BV2, BV7-2, BV7-8, BV25-1, BV5-1, BV6-3, 743494 [TRAV], 104007424 [TRBV], 100614611 [TRBV]) activates PLCG1/PLCG2.
100608894 [IGH]/104002202 [IGH]/104002200 [IGH] activates PLCG1/PLCG2.
PLCE1 is linked to ITPR1/ITPR2/ITPR3 via D-myo-Inositol 1,4,5-trisphosphate.
PLCE1 is linked to PRKCA/PRKCB/PRKCG via Diacylglycerol.
PLCE1 is linked to 3',5'-Cyclic AMP (relation type not given).
PLCZ1 is linked to ITPR1/ITPR2/ITPR3 via D-myo-Inositol 1,4,5-trisphosphate.
PLCZ1 is linked to PRKCA/PRKCB/PRKCG via Diacylglycerol.
CASQ1/CASQ2 binds the complex of TRDN + ASPH + RYR1/RYR2/RYR3.
PTK2B is linked to Calcium cation (relation type not given).
CD38 is linked to RYR1/RYR2/RYR3 via Cyclic ADP-ribose.
CD38 is linked to ATP and NADH (relation type not given).
CD38 is linked to TPCN1/TPCN2 via Nicotinic acid adenine dinucleotide phosphate.
TPCN1/TPCN2 is linked to Calcium cation (relation type not given).
SPHK1/SPHK2 is linked to Sphingosine 1-phosphate (relation type not given).
1-Phosphatidyl-1D-myo-inositol 3,5-bisphosphate is linked to TPCN1/TPCN2 and MCOLN1/MCOLN2/MCOLN3 (relation type not given).
MCOLN1/MCOLN2/MCOLN3 is linked to Calcium cation (relation type not given).
ITPKA/ITPKB/ITPKC is linked to Calcium cation (relation type not given).

## Genes
SLC8A2 (468932): sodium/calcium exchanger 2 isoform X1 [K05849]
SLC8A1 (470358): sodium/calcium exchanger 1 isoform X12 [K05849]
SLC8A3 (467491): sodium/calcium exchanger 3 isoform X2 [K05849]
ATP2B2 (460168): plasma membrane calcium-transporting ATPase 2 isoform X1 [K05850; EC 7.2.2.10]
ATP2B4 (457646): plasma membrane calcium-transporting ATPase 4 isoform X1 [K05850; EC 7.2.2.10]
ATP2B1 (452116): plasma membrane calcium-transporting ATPase 1 isoform X1 [K05850; EC 7.2.2.10]
ATP2B3 (465918): plasma membrane calcium-transporting ATPase 3 isoform X1 [K05850; EC 7.2.2.10]
CHRM1 (451272): muscarinic acetylcholine receptor M1 [K04129]
CHRM3 (469725): muscarinic acetylcholine receptor M3 [K04131]
CHRM5 (503515): muscarinic acetylcholine receptor M5 [K04133]
ADORA2A (458714): adenosine receptor A2a [K04266]
ADORA2B (455009): adenosine receptor A2b [K04267]
ADRB1 (466206): beta-1 adrenergic receptor [K04141]
ADRB2 (471690): beta-2 adrenergic receptor [K04142]
ADRB3 (464113): beta-3 adrenergic receptor [K04143]
DRD1 (744598): D(1A) dopamine receptor [K04144]
DRD5 (473340): D(1B) dopamine receptor [K05840]
HRH2 (471750): histamine H2 receptor [K04150]
HTR4 (462175): 5-hydroxytryptamine receptor 4 isoform X4 [K04160]
HTR5A (463837): 5-hydroxytryptamine receptor 5A [K04161]
HTR5B (104005158): LOW QUALITY PROTEIN: 5-hydroxytryptamine receptor 5B-like [K04161]
HTR6 (469199): 5-hydroxytryptamine receptor 6 [K04162]
HTR7 (466154): 5-hydroxytryptamine receptor 7 [K04163]
GNAS (469986): guanine nucleotide-binding protein G(s) subunit alpha isoform X5 [K04632]
104003639: neuroendocrine secretory protein 55 [K04632]
GNAL (455285): guanine nucleotide-binding protein G(olf) subunit alpha isoform X1 [K04633]
ADCY1 (463392): adenylate cyclase type 1 [K08041; EC 4.6.1.1]
ADCY2 (100608010): adenylate cyclase type 2 isoform X1 [K08042; EC 4.6.1.1]
ADCY3 (459070): adenylate cyclase type 3 isoform X1 [K08043; EC 4.6.1.1]
ADCY4 (452819): adenylate cyclase type 4 isoform X1 [K08044; EC 4.6.1.1]
ADCY7 (473278): adenylate cyclase type 7 isoform X1 [K08047; EC 4.6.1.1]
ADCY8 (464400): adenylate cyclase type 8 isoform X1 [K08048; EC 4.6.1.1]
ADCY9 (453869): adenylate cyclase type 9 isoform X1 [K08049; EC 4.6.1.1]
PRKACB (469367): cAMP-dependent protein kinase catalytic subunit beta isoform X11 [K04345; EC 2.7.11.11]
PRKACG (472944): cAMP-dependent protein kinase catalytic subunit gamma [K04345; EC 2.7.11.11]
PRKACA (107966260): cAMP-dependent protein kinase catalytic subunit alpha isoform X1 [K04345; EC 2.7.11.11]
PLN (100613044): cardiac phospholamban [K05852]
ATP2A1 (454019): sarcoplasmic/endoplasmic reticulum calcium ATPase 1 [K05853; EC 7.2.2.10]
ATP2A3 (100613278): sarcoplasmic/endoplasmic reticulum calcium ATPase 3 isoform X1 [K05853; EC 7.2.2.10]
ATP2A2 (452231): sarcoplasmic/endoplasmic reticulum calcium ATPase 2 isoform X2 [K05853; EC 7.2.2.10]
HRC (456413): sarcoplasmic reticulum histidine-rich calcium-binding protein isoform X1 [K23450]
STIM1 (450973): stromal interaction molecule 1 isoform X3 [K16059]
STIM2 (461155): stromal interaction molecule 2 isoform X1 [K18196]
ORAI1 (473293): calcium release-activated calcium channel protein 1 isoform X2 [K16056]
ORAI2 (463930): protein orai-2 isoform X3 [K16057]
ORAI3 (454057): protein orai-3 [K16058]
CACNA1C (466915): voltage-dependent L-type calcium channel subunit alpha-1C isoform X1 [K04850]
CACNA1D (460447): voltage-dependent L-type calcium channel subunit alpha-1D isoform X1 [K04851]
CACNA1F (740711): voltage-dependent L-type calcium channel subunit alpha-1F [K04853]
CACNA1S (469635): voltage-dependent L-type calcium channel subunit alpha-1S isoform X1 [K04857]
CACNA1A (455766): voltage-dependent P/Q-type calcium channel subunit alpha-1A isoform X1 [K04344]
CACNA1B (464893): voltage-dependent N-type calcium channel subunit alpha-1B isoform X1 [K04849]
CACNA1E (457564): voltage-dependent R-type calcium channel subunit alpha-1E isoform X1 [K04852]
CACNA1G (455128): voltage-dependent T-type calcium channel subunit alpha-1G isoform X1 [K04854]
CACNA1H (453813): voltage-dependent T-type calcium channel subunit alpha-1H isoform X10 [K04855]
CACNA1I (458848): voltage-dependent T-type calcium channel subunit alpha-1I isoform X1 [K04856]
CHRNA7 (467639): neuronal acetylcholine receptor subunit alpha-7 isoform X1 [K04809]
P2RX1 (454439): P2X purinoceptor 1 isoform X2 [K05215]
P2RX2 (100615394): P2X purinoceptor 2 isoform X1 [K05216]
P2RX3 (742961): P2X purinoceptor 3 isoform X1 [K05217]
P2RX4 (452319): P2X purinoceptor 4 [K05218]
P2RX5 (454434): P2X purinoceptor 5 isoform X1 [K05219]
P2RX7 (452318): P2X purinoceptor 7 [K05220]
P2RX6 (745626): P2X purinoceptor 6 isoform X3 [K05221]
GRIN1 (465176): glutamate receptor ionotropic, NMDA 1 isoform X1 [K05208]
GRIN2A (454396): glutamate receptor ionotropic, NMDA 2A precursor [K05209]
GRIN2C (454868): glutamate receptor ionotropic, NMDA 2C isoform X1 [K05211]
GRIN2D (456180): LOW QUALITY PROTEIN: glutamate receptor ionotropic, NMDA 2D [K05212]
RYR1 (100612063): ryanodine receptor 1 isoform X1 [K04961]
RYR2 (457846): ryanodine receptor 2 isoform X1 [K04962]
RYR3 (453296): ryanodine receptor 3 isoform X1 [K04963]
TRDN (744745): triadin [K23449]
CASQ1 (746678): calsequestrin-1 [K23468]
CASQ2 (457150): calsequestrin-2 [K23445]
ASPH (464202): aspartyl/asparaginyl beta-hydroxylase isoform X17 [K00476; EC 1.14.11.16]
CYSLTR1 (100613174): cysteinyl leukotriene receptor 1 [K04322]
CYSLTR2 (741426): cysteinyl leukotriene receptor 2 [K04323]
CHRM2 (463758): muscarinic acetylcholine receptor M2 [K04130]
ADRA1A (472723): alpha-1A adrenergic receptor isoform X1 [K04135]
ADRA1B (736934): alpha-1B adrenergic receptor isoform X1 [K04136]
ADRA1D (469869): alpha-1D adrenergic receptor [K04137]
AGTR1 (460762): type-1 angiotensin II receptor [K04166]
EDNRA (461530): endothelin-1 receptor [K04197]
EDNRB (452613): endothelin receptor type B [K04198]
F2R (471510): proteinase-activated receptor 1 [K03914]
GRM1 (463049): metabotropic glutamate receptor 1 precursor [K04603]
GRM5 (451472): metabotropic glutamate receptor 5 isoform X1 [K04604]
GRPR (465514): gastrin-releasing peptide receptor isoform X1 [K04169]
HRH1 (470746): histamine H1 receptor [K04149]
HTR2A (467355): 5-hydroxytryptamine receptor 2A isoform X2 [K04157]
HTR2B (737647): 5-hydroxytryptamine receptor 2B isoform X1 [K04157]
HTR2C (473740): 5-hydroxytryptamine receptor 2C precursor [K04157]
LHCGR (100615277): lutropin-choriogonadotropic hormone receptor [K04248]
NTSR1 (100611876): neurotensin receptor type 1 [K04211]
OXTR (738742): oxytocin receptor [K04229]
AVPR1A (452038): vasopressin V1a receptor [K04226]
AVPR1B (469656): vasopressin V1b receptor [K04227]
LTB4R2 (745736): leukotriene B4 receptor 2 isoform X3 [K04297]
PTAFR (469249): platelet-activating factor receptor [K04279]
PTGER1 (104003274): prostaglandin E2 receptor EP1 subtype [K04258]
PTGER3 (456940): prostaglandin E2 receptor EP3 subtype isoform X2 [K04260]
PTGFR (456970): prostaglandin F2-alpha receptor [K04262]
BDKRB1 (100612769): B1 bradykinin receptor [K03915]
BDKRB2 (467547): B2 bradykinin receptor isoform X1 [K03916]
TACR1 (470412): substance-P receptor [K04222]
TACR2 (450506): substance-K receptor [K04223]
TACR3 (461414): neuromedin-K receptor [K04224]
TBXA2R (468667): thromboxane A2 receptor [K04264]
TRHR (472842): thyrotropin-releasing hormone receptor [K04282]
CCKAR (471163): cholecystokinin receptor type A [K04194]
CCKBR (466414): gastrin/cholecystokinin type B receptor isoform X1 [K04195]
CXCR4 (450130): C-X-C chemokine receptor type 4 [K04189]
GNAQ (472962): guanine nucleotide-binding protein G(q) subunit alpha isoform X1 [K04634]
GNA11 (100611153): guanine nucleotide-binding protein subunit alpha-11 [K04635]
GNA14 (472961): guanine nucleotide-binding protein subunit alpha-14 [K04636]
GNA15 (744860): guanine nucleotide-binding protein subunit alpha-15 [K04637]
EGF (461435): pro-epidermal growth factor isoform X3 [K04357]
PDGFA (740202): platelet-derived growth factor subunit A isoform X2 [K04359]
PDGFB (458844): platelet-derived growth factor subunit B isoform X1 [K04359, K17386]
PDGFD (466765): platelet-derived growth factor D isoform X2 [K05450]
PDGFC (736477): platelet-derived growth factor C [K05450]
FGF1 (462158): fibroblast growth factor 1 isoform X1 [K04358, K18496]
FGF2 (641462): fibroblast growth factor 2 [K04358, K18497]
FGF6 (747181): fibroblast growth factor 6 [K04358]
FGF17 (472708): fibroblast growth factor 17 isoform X1 [K04358]
FGF10 (471553): fibroblast growth factor 10 [K04358]
FGF22 (468631): fibroblast growth factor 22 isoform X2 [K04358]
FGF7 (744975): fibroblast growth factor 7 [K04358]
FGF16 (473676): fibroblast growth factor 16 [K04358]
FGF18 (739611): fibroblast growth factor 18 [K04358]
FGF4 (747727): fibroblast growth factor 4 [K04358]
FGF3 (466693): fibroblast growth factor 3 [K04358]
FGF20 (739665): fibroblast growth factor 20 [K04358]
FGF9 (744731): fibroblast growth factor 9 [K04358]
FGF8 (101056934): fibroblast growth factor 8 isoform X1 [K04358]
FGF19 (747710): fibroblast growth factor 19 [K04358, K22603]
FGF21 (468948): fibroblast growth factor 21 [K04358, K22429]
FGF23 (747164): fibroblast growth factor 23 [K04358, K22428]
VEGFA (736875): vascular endothelial growth factor A isoform X1 [K05448]
VEGFB (741897): vascular endothelial growth factor B isoform X2 [K16858]
VEGFC (471358): vascular endothelial growth factor C [K05449]
VEGFD (465508): vascular endothelial growth factor D [K05449]
NGF (469423): beta-nerve growth factor precursor [K02582]
HGF (463503): hepatocyte growth factor isoform X3 [K05460]
MST1 (460377): hepatocyte growth factor-like protein isoform X1 [K23441]
GDNF (471566): glial cell line-derived neurotrophic factor isoform X2 [K05452]
EGFR (463415): epidermal growth factor receptor isoform X2 [K04361; EC 2.7.10.1]
ERBB2 (454636): receptor tyrosine-protein kinase erbB-2 isoform X1 [K05083; EC 2.7.10.1]
ERBB3 (451980): receptor tyrosine-protein kinase erbB-3 isoform X2 [K05084; EC 2.7.10.1]
ERBB4 (459919): receptor tyrosine-protein kinase erbB-4 isoform X5 [K05085; EC 2.7.10.1]
PDGFRA (461318): platelet-derived growth factor receptor alpha isoform X1 [K04363; EC 2.7.10.1]
PDGFRB (462188): platelet-derived growth factor receptor beta isoform X1 [K05089; EC 2.7.10.1]
FGFR1 (464122): fibroblast growth factor receptor 1 isoform X1 [K04362; EC 2.7.10.1]
FGFR2 (466220): fibroblast growth factor receptor 2 isoform X12 [K05093; EC 2.7.10.1]
FGFR3 (461067): fibroblast growth factor receptor 3 isoform X1 [K05094; EC 2.7.10.1]
FGFR4 (462301): fibroblast growth factor receptor 4 isoform X1 [K05095; EC 2.7.10.1]
FLT1 (452512): vascular endothelial growth factor receptor 1 isoform X9 [K05096; EC 2.7.10.1]
FLT4 (462339): vascular endothelial growth factor receptor 3 isoform X2 [K05097; EC 2.7.10.1]
KDR (461315): vascular endothelial growth factor receptor 2 [K05098; EC 2.7.10.1]
NTRK1 (457408): high affinity nerve growth factor receptor isoform X2 [K03176; EC 2.7.10.1]
NTRK2 (735394): BDNF/NT-3 growth factors receptor isoform X1 [K04360; EC 2.7.10.1]
NTRK3 (467751): NT-3 growth factor receptor precursor [K05101; EC 2.7.10.1]
MET (463671): hepatocyte growth factor receptor precursor [K05099; EC 2.7.10.1]
MST1R (744480): macrophage-stimulating protein receptor isoform X1 [K05100; EC 2.7.10.1]
RET (100612888): proto-oncogene tyrosine-protein kinase receptor Ret [K05126; EC 2.7.10.1]
743494: T-cell receptor alpha chain V region RL-5 [K10784]
BV7-9 (100615597): T-cell receptor beta chain V region CTL-L17 [K10785]
BV10-1 (100613861): T-cell receptor beta chain V region C5 [K10785]
BV2 (472538): T-cell receptor beta chain V region CTL-L17 isoform X2 [K10785]
BV7-2 (743326): T-cell receptor beta chain V region CTL-L17 [K10785]
BV7-8 (100615500): T-cell receptor beta chain V region CTL-L17 [K10785]
BV25-1 (101058202): T-cell receptor beta chain V region PHDS203 [K10785]
BV5-1 (101057236): T-cell receptor beta chain V region CTL-L17 [K10785]
104007424: uncharacterized protein LOC104007424 [K10785]
100614611: uncharacterized protein LOC100614611 [K10785]
BV6-3 (472543): T-cell receptor beta chain V region CTL-L17 [K10785]
100608894: immunoglobulin heavy variable 3-23 [K06856]
104002202: putative V-set and immunoglobulin domain-containing-like protein IGHV4OR15-8 [K06856]
104002200: immunoglobulin heavy variable 6-1 [K06856]
PLCD3 (468279): 1-phosphatidylinositol 4,5-bisphosphate phosphodiesterase delta-3 isoform X1 [K05857; EC 3.1.4.11]
PLCD4 (470647): 1-phosphatidylinositol 4,5-bisphosphate phosphodiesterase delta-4 isoform X6 [K05857; EC 3.1.4.11]
PLCD1 (460267): 1-phosphatidylinositol 4,5-bisphosphate phosphodiesterase delta-1 isoform X1 [K05857; EC 3.1.4.11]
PLCB2 (453330): 1-phosphatidylinositol 4,5-bisphosphate phosphodiesterase beta-2 isoform X1 [K05858; EC 3.1.4.11]
PLCB4 (458093): 1-phosphatidylinositol 4,5-bisphosphate phosphodiesterase beta-4 isoform X5 [K05858; EC 3.1.4.11]
PLCB1 (469875): 1-phosphatidylinositol 4,5-bisphosphate phosphodiesterase beta-1 isoform X2 [K05858; EC 3.1.4.11]
PLCB3 (451290): 1-phosphatidylinositol 4,5-bisphosphate phosphodiesterase beta-3 [K05858; EC 3.1.4.11]
PLCG1 (458253): 1-phosphatidylinositol 4,5-bisphosphate phosphodiesterase gamma-1 isoform X1 [K01116; EC 3.1.4.11]
PLCG2 (454268): 1-phosphatidylinositol 4,5-bisphosphate phosphodiesterase gamma-2 isoform X1 [K05859; EC 3.1.4.11]
PLCE1 (450620): 1-phosphatidylinositol 4,5-bisphosphate phosphodiesterase epsilon-1 isoform X2 [K05860; EC 3.1.4.11]
PLCZ1 (743002): 1-phosphatidylinositol 4,5-bisphosphate phosphodiesterase zeta-1 isoform X1 [K05861; EC 3.1.4.11]
ITPR1 (460134): inositol 1,4,5-trisphosphate receptor type 1 isoform X1 [K04958]
ITPR2 (473389): inositol 1,4,5-trisphosphate receptor type 2 isoform X1 [K04959]
ITPR3 (462618): inositol 1,4,5-trisphosphate receptor type 3 isoform X1 [K04960]
CD38 (745433): ADP-ribosyl cyclase/cyclic ADP-ribose hydrolase 1 [K01242; EC 3.2.2.6, 2.4.99.20]
TPCN1 (452272): two pore calcium channel protein 1 isoform X2 [K16896]
TPCN2 (747605): two pore calcium channel protein 2 isoform X1 [K14077]
MCOLN1 (455656): mucolipin-1 isoform X1 [K04992]
MCOLN2 (456981): mucolipin-2 isoform X1 [K04993]
MCOLN3 (469371): mucolipin-3 isoform X1 [K04994]
SPHK1 (738821): sphingosine kinase 1 isoform X1 [K04718; EC 2.7.1.91]
SPHK2 (468943): sphingosine kinase 2 isoform X1 [K04718; EC 2.7.1.91]
MCU (466291): calcium uniporter protein, mitochondrial isoform X1 [K20858]
VDAC1 (745717): voltage-dependent anion-selective channel protein 1 isoform X2 [K05862]
VDAC2 (738876): voltage-dependent anion-selective channel protein 2 isoform X1 [K15040]
VDAC3 (737891): voltage-dependent anion-selective channel protein 3 isoform X2 [K15041]
SLC25A4 (461632): ADP/ATP translocase 1 [K05863]
SLC25A31 (742937): ADP/ATP translocase 4 [K05863]
SLC25A5 (736938): ADP/ATP translocase 2 [K05863]
SLC25A6 (107972834): ADP/ATP translocase 3 [K05863]
101057286: ADP/ATP translocase 3-like [K05863]
SLC25A6 (112206875): ADP/ATP translocase 3 [K05863]
PPIF (450545): peptidyl-prolyl cis-trans isomerase F, mitochondrial isoform X2 [K09565; EC 5.2.1.8]
TNNC1 (746369): troponin C, slow skeletal and cardiac muscles [K05865]
TNNC2 (741787): troponin C, skeletal muscle [K12042]
CALML5 (737566): calmodulin-like protein 5 [K02183]
CALML3 (466008): calmodulin-like protein 3 [K02183]
CALM2 (459213): calmodulin-2 [K02183]
CALM1 (738819): calmodulin-1 [K02183]
CALM3 (456153): calmodulin-3 [K02183]
CALML6 (743250): calmodulin-like protein 6 isoform X1 [K02183]
CALML4 (453534): calmodulin-like protein 4 isoform X2 [K02183]
PHKG2 (741602): phosphorylase b kinase gamma catalytic chain, liver/testis isoform isoform X1 [K00871; EC 2.7.11.19]
PHKG1 (746486): phosphorylase b kinase gamma catalytic chain, skeletal muscle/heart isoform isoform X1 [K00871; EC 2.7.11.19]
PHKA1 (465713): phosphorylase b kinase regulatory subunit alpha, skeletal muscle isoform isoform X1 [K07190]
PHKA2 (465523): phosphorylase b kinase regulatory subunit alpha, liver isoform isoform X1 [K07190]
PHKB (465150): phosphorylase b kinase regulatory subunit beta isoform X2 [K07190]
MYLK2 (742591): myosin light chain kinase 2, skeletal/cardiac muscle [K00907; EC 2.7.11.18]
MYLK3 (465143): myosin light chain kinase 3 isoform X1 [K00907; EC 2.7.11.18]
MYLK4 (471840): myosin light chain kinase family member 4 isoform X1 [K00907; EC 2.7.11.18]
MYLK (101057233): myosin light chain kinase, smooth muscle isoform X2 [K00907; EC 2.7.11.18]
CAMK1 (460153): calcium/calmodulin-dependent protein kinase type 1 isoform X2 [K08794; EC 2.7.11.17]
CAMK1G (469667): calcium/calmodulin-dependent protein kinase type 1G [K08794; EC 2.7.11.17]
CAMK1D (450308): calcium/calmodulin-dependent protein kinase type 1D isoform X1 [K08794; EC 2.7.11.17]
CAMK2D (461445): calcium/calmodulin-dependent protein kinase type II subunit delta isoform X14 [K04515; EC 2.7.11.17]
CAMK2A (462189): calcium/calmodulin-dependent protein kinase type II subunit alpha isoform X1 [K04515; EC 2.7.11.17]
CAMK2G (738330): calcium/calmodulin-dependent protein kinase type II subunit gamma isoform X1 [K04515; EC 2.7.11.17]
CAMK2B (738167): calcium/calmodulin-dependent protein kinase type II subunit beta isoform X1 [K04515; EC 2.7.11.17]
CAMK4 (461992): calcium/calmodulin-dependent protein kinase type IV isoform X2 [K05869; EC 2.7.11.17]
PPP3CC (742406): serine/threonine-protein phosphatase 2B catalytic subunit gamma isoform isoform X1 [K04348; EC 3.1.3.16]
PPP3CA (461403): serine/threonine-protein phosphatase 2B catalytic subunit alpha isoform isoform X1 [K04348; EC 3.1.3.16]
PPP3CB (450898): serine/threonine-protein phosphatase 2B catalytic subunit beta isoform isoform X4 [K04348; EC 3.1.3.16]
PPP3R2 (736325): calcineurin subunit B type 2 [K06268]
PPP3R1 (100613118): calcineurin subunit B type 1 isoform X2 [K06268]
NOS1 (467139): nitric oxide synthase, brain isoform X2 [K13240; EC 1.14.13.39]
NOS2 (455026): LOW QUALITY PROTEIN: nitric oxide synthase, inducible [K13241; EC 1.14.13.39]
NOS3 (463893): nitric oxide synthase, endothelial isoform X3 [K13242; EC 1.14.13.39]
PDE1A (459797): calcium/calmodulin-dependent 3',5'-cyclic nucleotide phosphodiesterase 1A [K13755; EC 3.1.4.17]
PDE1B (451962): calcium/calmodulin-dependent 3',5'-cyclic nucleotide phosphodiesterase 1B isoform X1 [K13755; EC 3.1.4.17]
PDE1C (463334): calcium/calmodulin-dependent 3',5'-cyclic nucleotide phosphodiesterase 1C isoform X5 [K13755; EC 3.1.4.17]
PTK2B (464073): protein-tyrosine kinase 2-beta isoform X1 [K05871; EC 2.7.10.2]
ITPKA (453349): inositol-trisphosphate 3-kinase A [K00911; EC 2.7.1.127]
ITPKB (457789): inositol-trisphosphate 3-kinase B [K00911; EC 2.7.1.127]
ITPKC (468885): inositol-trisphosphate 3-kinase C isoform X2 [K00911; EC 2.7.1.127]
PRKCA (454832): protein kinase C alpha type isoform X2 [K02677; EC 2.7.11.13]
PRKCB (453993): protein kinase C beta type isoform X2 [K02677, K19662; EC 2.7.11.13, 2.7.11.13]
PRKCG (456276): protein kinase C gamma type [K02677, K19663; EC 2.7.11.13, 2.7.11.13]
